Proline biosynthesis in Falsihalocynthiibacter arcticus PAMC 20958

Genome GCF_000812665.2 (Alphaproteobacteria); 4 of 4 orthologous groups present.

- ProB, Glutamate 5-kinase (COG0263; EC 2.7.2.11): RC74_RS16420 (WP_039003646.1, 386 aa), RC74_RS17415 (WP_052274638.1, 374 aa)
- ProA, Gamma-glutamyl phosphate reductase (COG0014; EC 1.2.1.41): RC74_RS16410 (WP_218918082.1, 426 aa), RC74_RS17410 (WP_039000636.1, 417 aa)
- ProC, Pyrroline-5-carboxylate reductase (COG0345; EC 1.5.1.2): RC74_RS01055 (WP_039004377.1, 268 aa), RC74_RS16415 (WP_039003645.1, 259 aa)
- OCDMu, Ornithine cyclodeaminase (COG2423; EC 4.3.1.12): RC74_RS04625 (WP_039002413.1, 302 aa), RC74_RS17180 (WP_039003596.1, 355 aa), RC74_RS18040 (WP_039000792.1, 329 aa)
